Pathway: Selenocompound metabolism - Sinorhizobium garamanticum
KEGG pathway egi00450
Organism: Sinorhizobium garamanticum (Prokaryotes > Bacteria > Alphaproteobacteria > Sinorhizobium)
Genes are placed on KEGG's reference pathway by orthology. The organism may not use every step.
Class: Metabolism > Metabolism of other amino acids

Reactions:
- L-Selenocysteine => L-Alanine + Hydrogen selenide. L-Selenocysteine + Reduced acceptor <=> Hydrogen selenide + L-Alanine + Acceptor (R03599, EC 4.4.1.16). Catalysed by cysteine desulfurase / selenocysteine lyase: PZN02_003370.
- Hydrogen selenide => Selenophosphoric acid. ATP + Hydrogen selenide + H2O <=> AMP + Selenophosphoric acid + Orthophosphate (R03595, EC 2.7.9.3). Catalysed by selenide, water dikinase: selD (PZN02_005466).
- L-Seryl-tRNA(Sec) + Selenophosphoric acid => L-Selenocysteinyl-tRNA(Sec). L-Seryl-tRNA(Sec) + Selenophosphoric acid <=> L-Selenocysteinyl-tRNA(Sec) + Orthophosphate (R08219, EC 2.9.1.1). Catalysed by L-seryl-tRNA(Ser) seleniumtransferase: selA (PZN02_005471).
- Selenate => Adenylyl selenate. ATP + Selenate <=> Diphosphate + Adenylyl selenate (R04929, EC 2.7.7.4). Catalysed by bifunctional enzyme CysN/CysC: cysN (PZN02_005123), cysN (PZN02_006262); sulfate adenylyltransferase subunit 1: cysN (PZN02_000188); sulfate adenylyltransferase subunit 2: cysD (PZN02_000187), cysD (PZN02_005124), cysD (PZN02_006261).
- L-Selenocystathionine => Selenohomocysteine. L-Selenocystathionine + H2O <=> Selenohomocysteine + Ammonia + Pyruvate (R04941, EC 4.4.1.13). Catalysed by cysteine-S-conjugate beta-lyase: PZN02_003637.
- Selenohomocysteine => L-Selenomethionine. Selenohomocysteine + 5-Methyltetrahydropteroyltri-L-glutamate <=> L-Selenomethionine + Tetrahydropteroyltri-L-glutamate (R09365, EC 2.1.1.13). Catalysed by 5-methyltetrahydrofolate--homocysteine methyltransferase: metH (PZN02_001550), PZN02_003114, bmt (PZN02_003133).
- L-Selenomethionine => Methaneselenol. L-Selenomethionine + H2O <=> Methaneselenol + Ammonia + 2-Oxobutanoate (R04770, EC 4.4.1.11). Catalysed by methionine-gamma-lyase: PZN02_002412.
- L-Selenomethionine => Selenomethionyl-tRNA(Met). ATP + L-Selenomethionine + tRNA(Met) <=> AMP + Diphosphate + Selenomethionyl-tRNA(Met) (R04773, EC 6.1.1.10). Catalysed by methionyl-tRNA synthetase: metG (PZN02_003424).
- Selenite => Hydrogen selenide. Hydrogen selenide + 3 NADP+ + 3 H2O <=> Selenite + 3 NADPH + 5 H+ (R03596, EC 1.8.1.9). Catalysed by thioredoxin reductase (NADPH): trxB (PZN02_003398).
- Methylselenic acid => Methaneselenol. 2 NADPH + 2 H+ + Methylselenic acid <=> 2 NADP+ + 2 H2O + Methaneselenol (R09372, EC 1.8.1.9). Catalysed by thioredoxin reductase (NADPH): trxB.
